Organism: Geomonas terrae. Proteins placed by automatic annotation (unreviewed entries).

Member: phosphoenolpyruvate carboxykinase (GTP) (EC 4.1.1.32). Genes: pckG (E4633_00215, A0A4S1CJR0)
  oxaloacetate + GTP = phosphoenolpyruvate + GDP + CO2 [RHEA:10388]
Member: glucose-6-phosphate isomerase (EC 5.3.1.9). Genes: pgi (E4633_07155, A0A4S1CN34)
  alpha-D-glucose 6-phosphate = beta-D-fructose 6-phosphate [RHEA:11816]
Member: triose-phosphate isomerase (EC 5.3.1.1). Genes: tpiA (E4633_07425, A0A4S1CF42)
  D-glyceraldehyde 3-phosphate = dihydroxyacetone phosphate [RHEA:18585]
Member: phosphoenolpyruvate carboxykinase (ATP) (EC 4.1.1.49). Genes: pckA (E4633_00220, A0A4S1CL35)
  oxaloacetate + ATP = phosphoenolpyruvate + ADP + CO2 [RHEA:18617]

Pathway: gluconeogenesis (carbohydrate biosynthesis) in Geomonas terrae.
